Organism: Lotus japonicus
Source: MapMan bin assignment (MapMan store resource 543)

Genes assigned to this bin (19):
lotjagi5g1v0202700, lotjagi1g1v0085700, lotjagi1g1v0554600, lotjagi6g1v0365500, lotjagi6g1v0065900, lotjagi3g1v0238600, lotjagi1g1v0593900, lotjagi5g1v0144200, lotjagi1g1v0795000, lotjagi4g1v0064400, lotjagi3g1v0448500, lotjagi3g1v0491100, lotjagi3g1v0399700, lotjagi3g1v0253300, lotjagi3g1v0058800, lotjagi1g1v0601500, lotjagi2g1v0198100, lotjagi3g1v0041000, lotjagi3g1v0244700

MapMan bin: Vesicle trafficking > multi-pathway trafficking regulation > vesicle tethering > RAB-GTPase activities > A-class RAB GTPase
Identifier: 22.5.2.1.1
Parent bin: Vesicle trafficking > multi-pathway trafficking regulation > vesicle tethering > RAB-GTPase activities
